MapMan bin: Protein homeostasis > proteolysis > cysteine-type peptidase activities
Species: Actinidia chinensis
Database: MapMan bin assignment (PLAZA 5.0)
Identifier: 19.4.1
Parent bin: Protein homeostasis > proteolysis
Child terms with annotated genes: Protein homeostasis > proteolysis > cysteine-type peptidase activities > C1-class protease (Papain) (43); Protein homeostasis > proteolysis > cysteine-type peptidase activities > C2-class calcium-activated protease (Phytocalpain) (1); Protein homeostasis > proteolysis > cysteine-type peptidase activities > C13-class asparaginyl endopeptidase (Legumain) (7); Protein homeostasis > proteolysis > cysteine-type peptidase activities > C15-class pyrrolidone-carboxylate peptidase (4); Protein homeostasis > proteolysis > cysteine-type peptidase activities > C26-class gamma-glutamyl peptidase (6); Protein homeostasis > proteolysis > cysteine-type peptidase activities > C50-class protease separase (AESP) (2); Protein homeostasis > proteolysis > cysteine-type peptidase activities > C97-class peptidase (PPPDE) (21)

Protein homeostasis > proteolysis > cysteine-type peptidase activities > C1-class protease (Papain) (43):
- Actinidia02235
- Actinidia01085
- Actinidia38874
- Actinidia11141
- Actinidia16107
- Actinidia27964
- Actinidia22505
- Actinidia15371
- Actinidia08278
- Actinidia10963
- Actinidia10965
- Actinidia10964
- Actinidia11151
- Actinidia11140
- Actinidia27867
- Actinidia08374
- Actinidia10969
- Actinidia15381
- Actinidia11139
- Actinidia08275
- Actinidia08277
- Actinidia22654
- Actinidia00423
- Actinidia10966
- Actinidia11138
- Actinidia11917
- Actinidia36468
- Actinidia16805
- Actinidia35575
- Actinidia10968
- Actinidia20607
- Actinidia30223
- Actinidia38070
- Actinidia08280
- Actinidia10960
- Actinidia08276
- Actinidia12929
- Actinidia11744
- Actinidia06418
- Actinidia22501
- Actinidia38073
- Actinidia02730
- Actinidia38076

Protein homeostasis > proteolysis > cysteine-type peptidase activities > C2-class calcium-activated protease (Phytocalpain) (1):
- Actinidia39346

Protein homeostasis > proteolysis > cysteine-type peptidase activities > C13-class asparaginyl endopeptidase (Legumain) (7):
- Actinidia01205
- Actinidia02103
- Actinidia14449
- Actinidia14702
- Actinidia18196
- Actinidia18197
- Actinidia30301

Protein homeostasis > proteolysis > cysteine-type peptidase activities > C15-class pyrrolidone-carboxylate peptidase (4):
- Actinidia01667
- Actinidia02685
- Actinidia13499
- Actinidia16888

Protein homeostasis > proteolysis > cysteine-type peptidase activities > C26-class gamma-glutamyl peptidase (6):
Actinidia33303 Actinidia20940 Actinidia12359 Actinidia38653 Actinidia00313 Actinidia02401

Protein homeostasis > proteolysis > cysteine-type peptidase activities > C50-class protease separase (AESP) (2):
Actinidia00221, Actinidia39057

Protein homeostasis > proteolysis > cysteine-type peptidase activities > C97-class peptidase (PPPDE) (21):
Actinidia40447, Actinidia22563, Actinidia00503, Actinidia14112, Actinidia08575, Actinidia22009, Actinidia37588, Actinidia23091, Actinidia28301, Actinidia17825, Actinidia27909, Actinidia25449, Actinidia38019, Actinidia15307, Actinidia30080, Actinidia34153, Actinidia18237, Actinidia29835, Actinidia26409, Actinidia03136, Actinidia31837
